# Pantothenate and CoA biosynthesis - Rhodococcus ruber
KEGG pathway rrz00770
Organism: Rhodococcus ruber (Prokaryotes > Bacteria > Actinomycetota > Rhodococcus)
Projected from a reference pathway through KEGG orthologs, so not all of it need apply to this organism.
Class: Metabolism > Metabolism of cofactors and vitamins

## Pantothenate biosynthesis, valine/L-aspartate => pantothenate (module M00119, partly present)
1. L-Valine <=> 3-Methyl-2-oxobutanoic acid. L-Valine + 2-Oxoglutarate <=> 3-Methyl-2-oxobutanoic acid + L-Glutamate (R01214, EC 2.6.1.42). Catalysed by branched-chain amino acid aminotransferase: CS378_05265.
2. 3-Methyl-2-oxobutanoic acid => 2-Dehydropantoate. 5,10-Methylenetetrahydrofolate + 3-Methyl-2-oxobutanoic acid + H2O <=> Tetrahydrofolate + 2-Dehydropantoate (R01226, EC 2.1.2.11). Catalysed by 3-methyl-2-oxobutanoate hydroxymethyltransferase: panB (CS378_05375).
3. 2-Dehydropantoate <=> (R)-Pantoate. Reaction R02472. No gene is listed for this step.
4. New starting compound: L-Aspartate => beta-Alanine. L-Aspartate <=> beta-Alanine + CO2 (R00489, EC 4.1.1.11). Catalysed by aspartate 1-decarboxylase: CS378_19080.
5. (R)-Pantoate + beta-Alanine => Pantothenate. ATP + (R)-Pantoate + beta-Alanine <=> AMP + Diphosphate + Pantothenate (R02473, EC 6.3.2.1). Catalysed by pantoate--beta-alanine ligase: CS378_19075.

## Further reactions
- D-4'-Phosphopantothenate => (R)-4'-Phosphopantothenoyl-L-cysteine. CTP + D-4'-Phosphopantothenate + L-Cysteine <=> CMP + Diphosphate + (R)-4'-Phosphopantothenoyl-L-cysteine (R04231, EC 6.3.2.5). Catalysed by phosphopantothenoylcysteine decarboxylase / phosphopantothenate---cysteine ligase: coaBC (CS378_02865).
- (R)-4'-Phosphopantothenoyl-L-cysteine => Pantetheine 4'-phosphate. (R)-4'-Phosphopantothenoyl-L-cysteine <=> Pantetheine 4'-phosphate + CO2 (R03269, EC 4.1.1.36). Catalysed by phosphopantothenoylcysteine decarboxylase / phosphopantothenate---cysteine ligase: coaBC.
- Pantetheine 4'-phosphate <=> Dephospho-CoA. ATP + Pantetheine 4'-phosphate <=> Diphosphate + Dephospho-CoA (R03035, EC 2.7.7.3). Catalysed by pantetheine-phosphate adenylyltransferase: CS378_00980.
- Pantothenate => D-4'-Phosphopantothenate. ATP + Pantothenate <=> ADP + D-4'-Phosphopantothenate (R03018, EC 2.7.1.33). Catalysed by type I pantothenate kinase: CS378_22745; type III pantothenate kinase: CS378_19085.
- 3-Aminopropanal => beta-Alanine. 3-Aminopropanal + NAD+ + H2O <=> beta-Alanine + NADH + H+ (R00904, EC 1.2.1.3). Catalysed by aldehyde dehydrogenase (NAD+): CS378_04105, CS378_10860, CS378_10900, CS378_12355, CS378_14175, CS378_14350, CS378_20930, CS378_24715.
- Pantetheine 4'-phosphate <=> Dephospho-CoA. Dephospho-CoA + H2O <=> Pantetheine 4'-phosphate + AMP (R03036, EC 3.6.1.9). Catalysed by nucleoside triphosphate diphosphatase: CS378_22450.
- CoA + Apo-[acyl-carrier protein] => Acyl-carrier protein + Adenosine 3',5'-bisphosphate. CoA + Apo-[acyl-carrier protein] <=> Adenosine 3',5'-bisphosphate + Acyl-carrier protein (R01625, EC 2.7.8.7). Catalysed by holo-[acyl-carrier protein] synthase: CS378_00180; enterobactin synthetase component D / holo-[acyl-carrier protein] synthase: CS378_01440.
- Acyl-carrier protein => Pantetheine 4'-phosphate + Apo-[acyl-carrier protein]. Acyl-carrier protein + H2O <=> Pantetheine 4'-phosphate + Apo-[acyl-carrier protein] (R01623, EC 3.1.4.14). Catalysed by [acyl-carrier-protein] phosphodiesterase: CS378_01435.
- Pyruvate => (S)-2-Acetolactate. (S)-2-Acetolactate + CO2 <=> 2 Pyruvate (R00226, EC 2.2.1.6). Catalysed by acetolactate synthase I/II/III large subunit: CS378_05950, CS378_13870; acetolactate synthase I/III small subunit: CS378_05945.
- (S)-2-Acetolactate => (R)-2,3-Dihydroxy-3-methylbutanoate. (R)-2,3-Dihydroxy-3-methylbutanoate + NADP+ <=> (S)-2-Acetolactate + NADPH + H+ (R04439, EC 1.1.1.86). Catalysed by ketol-acid reductoisomerase: CS378_05940.
- (R)-2,3-Dihydroxy-3-methylbutanoate => 3-Methyl-2-oxobutanoic acid. (R)-2,3-Dihydroxy-3-methylbutanoate <=> 3-Methyl-2-oxobutanoic acid + H2O (R04441, EC 4.2.1.9). Catalysed by dihydroxy-acid dehydratase: CS378_05960, ilvD (CS378_13160), CS378_13520.
- Pantetheine => Pantetheine 4'-phosphate. ATP + Pantetheine <=> ADP + Pantetheine 4'-phosphate (R02971, EC 2.7.1.33). Catalysed by type I pantothenate kinase: CS378_22745; type III pantothenate kinase: CS378_19085.
- N-((R)-Pantothenoyl)-L-cysteine => (R)-4'-Phosphopantothenoyl-L-cysteine. ATP + N-((R)-Pantothenoyl)-L-cysteine <=> ADP + (R)-4'-Phosphopantothenoyl-L-cysteine (R04391, EC 2.7.1.33). Catalysed by type I pantothenate kinase: CS378_22745; type III pantothenate kinase: CS378_19085.

## Modules complete in this genome
- Valine/isoleucine biosynthesis, pyruvate => valine / 2-oxobutanoate => isoleucine (M00019)
